Organism: Bacteroides xylanisolvens. Proteins placed by automatic annotation (unreviewed entries).

Sub-pathway: 7,8-dihydroneopterin triphosphate from GTP
Step 1 of 1: GTP cyclohydrolase I (EC 3.5.4.16). Genes: folE (GA574_04565, A0A174DAI8)
  GTP + H2O = 7,8-dihydroneopterin 3'-triphosphate + formate + H(+) [RHEA:17473]

Pathway: 7,8-dihydroneopterin triphosphate biosynthesis (cofactor biosynthesis) in Bacteroides xylanisolvens.
